MapMan bin: Solute transport > carrier-mediated transport > potassium/sodium cation transporter (HKT)
Species: Anthoceros agrestis
Database: MapMan bin assignment (PLAZA 5.0)
Identifier: 24.2.19
Parent bin: Solute transport > carrier-mediated transport

Genes assigned to this bin (3):
- AagrBONN_evm.TU.Sc2ySwM_228.4786
- AagrBONN_evm.TU.Sc2ySwM_368.2530
- AagrBONN_evm.TU.Sc2ySwM_368.996
